A KEGG organism pathway
Organism: Mycolicibacterium sp. HK-90 (Prokaryotes > Bacteria > Actinomycetota > Mycolicibacterium)
Derived from the reference map by orthology, which does not show that the pathway is active here.

## Reaction sequence 1
Step 1: 5-Phospho-alpha-D-ribose 1-diphosphate + L-Glutamine => 5-Phosphoribosylamine. 5-Phosphoribosylamine + Diphosphate + L-Glutamate <=> L-Glutamine + 5-Phospho-alpha-D-ribose 1-diphosphate + H2O (R01072, EC 2.4.2.14). Catalysed by amidophosphoribosyltransferase: purF (QU592_26380).
Step 2: 5-Phosphoribosylamine => 5'-Phosphoribosylglycinamide. ATP + 5-Phosphoribosylamine + Glycine <=> ADP + Orthophosphate + 5'-Phosphoribosylglycinamide (R04144, EC 6.3.4.13). Catalysed by phosphoribosylamine---glycine ligase: purD (QU592_26550).
Step 3: 5'-Phosphoribosylglycinamide => 5'-Phosphoribosyl-N-formylglycinamide. 10-Formyltetrahydrofolate + 5'-Phosphoribosylglycinamide <=> Tetrahydrofolate + 5'-Phosphoribosyl-N-formylglycinamide (R04325, EC 2.1.2.2). Catalysed by phosphoribosylglycinamide formyltransferase 1: purN (QU592_24935). Alternatively: Formate + ATP + 5'-Phosphoribosylglycinamide <=> ADP + Orthophosphate + 5'-Phosphoribosyl-N-formylglycinamide (R06974, EC 6.3.1.21). Catalysed by phosphoribosylglycinamide formyltransferase 2: purT (QU592_04025).
Step 4: 5'-Phosphoribosyl-N-formylglycinamide => 2-(Formamido)-N1-(5'-phosphoribosyl)acetamidine. ATP + 5'-Phosphoribosyl-N-formylglycinamide + L-Glutamine + H2O <=> ADP + Orthophosphate + 2-(Formamido)-N1-(5'-phosphoribosyl)acetamidine + L-Glutamate (R04463, EC 6.3.5.3). Catalysed by phosphoribosylformylglycinamidine synthase subunit PurS: purS (QU592_26460); phosphoribosylformylglycinamidine synthase subunit PurQ / glutaminase: purQ (QU592_26455); phosphoribosylformylglycinamidine synthase subunit PurL: purL (QU592_26420).
Step 5: 2-(Formamido)-N1-(5'-phosphoribosyl)acetamidine => Aminoimidazole ribotide. ATP + 2-(Formamido)-N1-(5'-phosphoribosyl)acetamidine <=> ADP + Orthophosphate + Aminoimidazole ribotide (R04208, EC 6.3.3.1). Catalysed by phosphoribosylformylglycinamidine cyclo-ligase: purM (QU592_26375).
Step 6: Aminoimidazole ribotide => 5-Carboxyamino-1-(5-phospho-D-ribosyl)imidazole. ATP + Aminoimidazole ribotide + HCO3- <=> ADP + Orthophosphate + 5-Carboxyamino-1-(5-phospho-D-ribosyl)imidazole (R07404, EC 6.3.4.18). Catalysed by 5-(carboxyamino)imidazole ribonucleotide synthase: QU592_08925.
Step 7: 5-Carboxyamino-1-(5-phospho-D-ribosyl)imidazole <=> 1-(5-Phospho-D-ribosyl)-5-amino-4-imidazolecarboxylate (R07405, EC 5.4.99.18). Catalysed by 5-(carboxyamino)imidazole ribonucleotide mutase: purE (QU592_08930).
Step 8: 1-(5-Phospho-D-ribosyl)-5-amino-4-imidazolecarboxylate <=> 1-(5'-Phosphoribosyl)-5-amino-4-(N-succinocarboxamide)-imidazole. ATP + 1-(5-Phospho-D-ribosyl)-5-amino-4-imidazolecarboxylate + L-Aspartate <=> ADP + Orthophosphate + 1-(5'-Phosphoribosyl)-5-amino-4-(N-succinocarboxamide)-imidazole (R04591, EC 6.3.2.6). Catalysed by phosphoribosylaminoimidazole-succinocarboxamide synthase: QU592_26500.
Step 9: 1-(5'-Phosphoribosyl)-5-amino-4-(N-succinocarboxamide)-imidazole <=> 1-(5'-Phosphoribosyl)-5-amino-4-imidazolecarboxamide. 1-(5'-Phosphoribosyl)-5-amino-4-(N-succinocarboxamide)-imidazole <=> Fumarate + 1-(5'-Phosphoribosyl)-5-amino-4-imidazolecarboxamide (R04559, EC 4.3.2.2). Catalysed by adenylosuccinate lyase: purB (QU592_26525).
Step 10: 1-(5'-Phosphoribosyl)-5-amino-4-imidazolecarboxamide => 1-(5'-Phosphoribosyl)-5-formamido-4-imidazolecarboxamide. 10-Formyltetrahydrofolate + 1-(5'-Phosphoribosyl)-5-amino-4-imidazolecarboxamide <=> Tetrahydrofolate + 1-(5'-Phosphoribosyl)-5-formamido-4-imidazolecarboxamide (R04560, EC 2.1.2.3). Catalysed by phosphoribosylaminoimidazolecarboxamide formyltransferase / IMP cyclohydrolase: purH (QU592_24930).
Step 11: 1-(5'-Phosphoribosyl)-5-formamido-4-imidazolecarboxamide <=> IMP. IMP + H2O <=> 1-(5'-Phosphoribosyl)-5-formamido-4-imidazolecarboxamide (R01127, EC 3.5.4.10). Catalysed by phosphoribosylaminoimidazolecarboxamide formyltransferase / IMP cyclohydrolase: purH.

## Reaction sequence 2 (genes listed for only part of it)
Step 1: AMP => IMP. Reaction R00181. No gene is listed for this step.
Step 2: IMP => Inosine. IMP + H2O <=> Inosine + Orthophosphate (R01126, EC 3.1.3.5). Catalysed by 5'-nucleotidase: QU592_11565.
Step 3: From the substrate of step 1: AMP => Adenosine. AMP + H2O <=> Adenosine + Orthophosphate (R00183, EC 3.1.3.5). Catalysed by 5'-nucleotidase: QU592_11565.
Step 4: Adenosine => Inosine. Adenosine + H2O <=> Inosine + Ammonia (R01560, EC 3.5.4.4). Catalysed by adenosine deaminase: QU592_08440; purine-nucleoside/S-methyl-5'-thioadenosine phosphorylase / adenosine deaminase: pgeF (QU592_18540).
Step 5: Inosine <=> Hypoxanthine. Inosine + Orthophosphate <=> Hypoxanthine + alpha-D-Ribose 1-phosphate (R01863, EC 2.4.2.1). Catalysed by purine-nucleoside phosphorylase: QU592_08515; purine-nucleoside/S-methyl-5'-thioadenosine phosphorylase / adenosine deaminase: pgeF; purine/pyrimidine-nucleoside phosphorylase: QU592_05465.
Step 6: Hypoxanthine => Xanthine. Hypoxanthine + NAD+ + H2O <=> Xanthine + NADH + H+ (R01768, EC 1.17.1.4). Catalysed by xanthine dehydrogenase YagR molybdenum-binding subunit: QU592_03580, QU592_19445; xanthine dehydrogenase YagS FAD-binding subunit: QU592_03585, QU592_19455; xanthine dehydrogenase YagT iron-sulfur-binding subunit: QU592_03590, QU592_19450.
Step 7: Xanthine => Urate. Xanthine + NAD+ + H2O <=> Urate + NADH + H+ (R02103, EC 1.17.1.4). Catalysed by xanthine dehydrogenase YagR molybdenum-binding subunit: QU592_03580, QU592_19445; xanthine dehydrogenase YagS FAD-binding subunit: QU592_03585, QU592_19455; xanthine dehydrogenase YagT iron-sulfur-binding subunit: QU592_03590, QU592_19450.

## Reaction sequence 3
Step 1: IMP => Xanthosine 5'-phosphate. IMP + NAD+ + H2O <=> Xanthosine 5'-phosphate + NADH + H+ (R01130, EC 1.1.1.205). Catalysed by IMP dehydrogenase: guaB (QU592_07665), QU592_07670.
Step 2: Xanthosine 5'-phosphate => GMP. ATP + Xanthosine 5'-phosphate + Ammonia <=> AMP + Diphosphate + GMP (R01230, EC 6.3.5.2). Catalysed by GMP synthase (glutamine-hydrolysing): guaA (QU592_07735). Alternatively: ATP + Xanthosine 5'-phosphate + L-Glutamine + H2O <=> AMP + Diphosphate + GMP + L-Glutamate (R01231, EC 6.3.5.2). Catalysed by GMP synthase (glutamine-hydrolysing): guaA.
Step 3: GMP <=> GDP. ATP + GMP <=> ADP + GDP (R00332, EC 2.7.4.8). Catalysed by guanylate kinase: gmk (QU592_14305).
Step 4: GDP <=> GTP. ATP + GDP <=> ADP + GTP (R00330, EC 2.7.4.6). Catalysed by nucleoside-diphosphate kinase: ndk (QU592_20330).

## Reaction sequence 4
Step 1: IMP => N6-(1,2-Dicarboxyethyl)-AMP. GTP + IMP + L-Aspartate <=> GDP + Orthophosphate + N6-(1,2-Dicarboxyethyl)-AMP (R01135, EC 6.3.4.4). Catalysed by adenylosuccinate synthase: QU592_03975.
Step 2: N6-(1,2-Dicarboxyethyl)-AMP => AMP. N6-(1,2-Dicarboxyethyl)-AMP <=> Fumarate + AMP (R01083, EC 4.3.2.2). Catalysed by adenylosuccinate lyase: purB.
Step 3: AMP <=> ADP. ATP + AMP <=> 2 ADP (R00127, EC 2.7.4.3). Catalysed by adenylate kinase: QU592_06855.
Step 4: ADP <=> ATP. ATP + NDP <=> ADP + Nucleoside triphosphate (R00331, EC 2.7.4.6). Catalysed by nucleoside-diphosphate kinase: ndk.

## Reaction sequence 5
Step 1: ADP => dADP. dADP + Thioredoxin disulfide + H2O <=> Thioredoxin + ADP (R02017, EC 1.17.4.1). Catalysed by ribonucleoside-diphosphate reductase alpha chain: nrdE (QU592_10625); ribonucleoside-diphosphate reductase beta chain: QU592_01510, nrdF (QU592_10745).
Step 2: dADP <=> dATP. ATP + dADP <=> ADP + dATP (R01137, EC 2.7.4.6). Catalysed by nucleoside-diphosphate kinase: ndk.
Step 3: New starting compound: GDP => dGDP. dGDP + Thioredoxin disulfide + H2O <=> GDP + Thioredoxin (R02019, EC 1.17.4.1). Catalysed by ribonucleoside-diphosphate reductase alpha chain: nrdE; ribonucleoside-diphosphate reductase beta chain: QU592_01510, nrdF.
Step 4: dGDP <=> dGTP. ATP + dGDP <=> ADP + dGTP (R01857, EC 2.7.4.6). Catalysed by nucleoside-diphosphate kinase: ndk.
Step 5: New starting compound: CDP => dCDP. dCDP + Thioredoxin disulfide + H2O <=> Thioredoxin + CDP (R02024, EC 1.17.4.1). Catalysed by ribonucleoside-diphosphate reductase alpha chain: nrdE; ribonucleoside-diphosphate reductase beta chain: QU592_01510, nrdF.
Step 6: dCDP => dCTP. ATP + dCDP <=> ADP + dCTP (R02326, EC 2.7.4.6). Catalysed by nucleoside-diphosphate kinase: ndk.
Step 7: New starting compound: UDP => dUDP. dUDP + Thioredoxin disulfide + H2O <=> Thioredoxin + UDP (R02018, EC 1.17.4.1). Catalysed by ribonucleoside-diphosphate reductase alpha chain: nrdE; ribonucleoside-diphosphate reductase beta chain: QU592_01510, nrdF.
Step 8: dUDP => dUTP. ATP + dUDP <=> ADP + dUTP (R02331, EC 2.7.4.6). Catalysed by nucleoside-diphosphate kinase: ndk.

## Reaction sequence 6 (genes listed for only part of it)
Step 1: GMP => Guanosine. GMP + H2O <=> Guanosine + Orthophosphate (R01227, EC 3.1.3.5). Catalysed by 5'-nucleotidase: QU592_11565.
Step 2: Guanosine <=> Guanine. Guanosine + Orthophosphate <=> Guanine + alpha-D-Ribose 1-phosphate (R02147, EC 2.4.2.1). Catalysed by purine-nucleoside phosphorylase: QU592_08515; purine-nucleoside/S-methyl-5'-thioadenosine phosphorylase / adenosine deaminase: pgeF; purine/pyrimidine-nucleoside phosphorylase: QU592_05465.
Step 3: Guanine => Xanthine. Reaction R01676. No gene is listed for this step.
Step 4: Xanthine => Urate. Reaction R02103 (QU592_03580, QU592_19445, QU592_03585, QU592_19455, QU592_03590, QU592_19450), as in step 7 of reaction sequence 2.

## Further reactions
  5-Hydroxy-2-oxo-4-ureido-2,5-dihydro-1H-imidazole-5-carboxylate => (S)-Allantoin. 5-Hydroxy-2-oxo-4-ureido-2,5-dihydro-1H-imidazole-5-carboxylate <=> (S)-Allantoin + CO2 (R06604, EC 4.1.1.97). Catalysed by 2-oxo-4-hydroxy-4-carboxy-5-ureidoimidazoline decarboxylase: QU592_28000.
  (S)-Allantoin <=> Allantoate. (S)-Allantoin + H2O <=> Allantoate (R02425, EC 3.5.2.5). Catalysed by allantoinase: allB (QU592_15915).
  D-Ribose 5-phosphate => 5-Phospho-alpha-D-ribose 1-diphosphate. ATP + D-Ribose 5-phosphate <=> AMP + 5-Phospho-alpha-D-ribose 1-diphosphate (R01049, EC 2.7.6.1). Catalysed by ribose-phosphate pyrophosphokinase: QU592_24455.
  1-(5'-Phosphoribosyl)-5-amino-4-imidazolecarboxamide <=> 5-Amino-4-imidazolecarboxyamide. 1-(5'-Phosphoribosyl)-5-amino-4-imidazolecarboxamide + Diphosphate <=> 5-Amino-4-imidazolecarboxyamide + 5-Phospho-alpha-D-ribose 1-diphosphate (R04378, EC 2.4.2.7). Catalysed by adenine phosphoribosyltransferase: QU592_13770.
  Hypoxanthine => IMP. IMP + Diphosphate <=> Hypoxanthine + 5-Phospho-alpha-D-ribose 1-diphosphate (R01132, EC 2.4.2.8). Catalysed by hypoxanthine phosphoribosyltransferase: hpt (QU592_27975).
  Adenine <=> Deoxyadenosine. Deoxyadenosine + Orthophosphate <=> Adenine + 2-Deoxy-D-ribose 1-phosphate (R02557, EC 2.4.2.1). Catalysed by purine-nucleoside phosphorylase: QU592_08515.
  dAMP <=> dADP. ATP + dAMP <=> ADP + dADP (R01547, EC 2.7.4.3). Catalysed by adenylate kinase: QU592_06855.
  dAMP <=> Deoxyadenosine. dAMP + H2O <=> Deoxyadenosine + Orthophosphate (R02088, EC 3.1.3.5). Catalysed by 5'-nucleotidase: QU592_11565.
  Deoxyadenosine => Deoxyinosine. Deoxyadenosine + H2O <=> Deoxyinosine + Ammonia (R02556, EC 3.5.4.4). Catalysed by adenosine deaminase: QU592_08440.
  Deoxyinosine <=> Hypoxanthine. Deoxyinosine + Orthophosphate <=> Hypoxanthine + 2-Deoxy-D-ribose 1-phosphate (R02748, EC 2.4.2.1). Catalysed by purine-nucleoside phosphorylase: QU592_08515.
  AMP <=> Adenine. AMP + Diphosphate <=> Adenine + 5-Phospho-alpha-D-ribose 1-diphosphate (R00190, EC 2.4.2.7). Catalysed by adenine phosphoribosyltransferase: QU592_13770.
  Inosine => Hypoxanthine. Inosine + H2O <=> Hypoxanthine + D-Ribose (R01770, EC 3.2.2.1). Catalysed by purine nucleosidase: QU592_07795.
  Adenosine <=> AMP. ATP + Adenosine <=> ADP + AMP (R00185, EC 2.7.1.20). Catalysed by adenosine kinase: QU592_18770.
  Adenosine => Adenine. Adenosine + H2O <=> Adenine + D-Ribose (R01245, EC 3.2.2.1). Catalysed by purine nucleosidase: QU592_07795.
  Adenosine <=> Adenine. Adenosine + Orthophosphate <=> Adenine + alpha-D-Ribose 1-phosphate (R01561, EC 2.4.2.1). Catalysed by purine-nucleoside phosphorylase: QU592_08515; purine-nucleoside/S-methyl-5'-thioadenosine phosphorylase / adenosine deaminase: pgeF; purine/pyrimidine-nucleoside phosphorylase: QU592_05465.
  Xanthine => Xanthosine 5'-phosphate. Xanthosine 5'-phosphate + Diphosphate <=> Xanthine + 5-Phospho-alpha-D-ribose 1-diphosphate (R02142, EC 2.4.2.8). Catalysed by hypoxanthine phosphoribosyltransferase: hpt.
  Xanthosine 5'-phosphate => Xanthosine. Xanthosine 5'-phosphate + H2O <=> Xanthosine + Orthophosphate (R02719, EC 3.1.3.5). Catalysed by 5'-nucleotidase: QU592_11565.
  Xanthosine => Xanthine. Xanthosine + H2O <=> Xanthine + D-Ribose (R02143, EC 3.2.2.1). Catalysed by purine nucleosidase: QU592_07795.
  Xanthosine <=> Xanthine. Xanthosine + Orthophosphate <=> Xanthine + alpha-D-Ribose 1-phosphate (R02297, EC 2.4.2.1). Catalysed by purine-nucleoside phosphorylase: QU592_08515; purine/pyrimidine-nucleoside phosphorylase: QU592_05465.
  (S)-Allantoin <=> (R)(-)-Allantoin (R03925, EC 5.1.99.3). Catalysed by allantoin racemase: QU592_15925.
  (S)-Ureidoglycine => (S)-Ureidoglycolate. (S)-Ureidoglycine + H2O <=> (S)-Ureidoglycolate + Ammonia (R05554, EC 3.5.3.26). Catalysed by (S)-ureidoglycine aminohydrolase: QU592_15930.
  Urea => HCO3- + Ammonia. Urea + 2 H2O <=> HCO3- + 2 Ammonia (R13420, EC 3.5.1.5). Catalysed by urease subunit alpha: QU592_16965; urease subunit beta: QU592_16970; urease subunit gamma: QU592_16975.
  ADP => P1,P4-Bis(5'-adenosyl)tetraphosphate. ADP + ATP <=> Orthophosphate + P1,P4-Bis(5'-adenosyl)tetraphosphate (R00126, EC 2.7.7.53). Catalysed by ATP adenylyltransferase: QU592_13600.
  ATP => AMP. ATP + H2O <=> AMP + Diphosphate (R00087, EC 3.6.1.9). Catalysed by nucleoside triphosphate diphosphatase: QU592_24375.
  ATP => 3',5'-Cyclic AMP. ATP <=> 3',5'-Cyclic AMP + Diphosphate (R00089, EC 4.6.1.1). Catalysed by adenylate cyclase: QU592_15365, QU592_19540, QU592_21575, QU592_22555, QU592_28175.
  GMP => IMP. IMP + Ammonia + NADP+ <=> GMP + NADPH + H+ (R01134, EC 1.7.1.7). Catalysed by GMP reductase: QU592_17005.
  Guanosine => Guanine. Guanosine + H2O <=> Guanine + D-Ribose (R01677, EC 3.2.2.1). Catalysed by purine nucleosidase: QU592_07795.
  Guanine => GMP. GMP + Diphosphate <=> Guanine + 5-Phospho-alpha-D-ribose 1-diphosphate (R01229, EC 2.4.2.8). Catalysed by hypoxanthine phosphoribosyltransferase: hpt.
  dGTP => dGMP. dGTP + H2O <=> dGMP + Diphosphate (R01855, EC 3.6.1.-). Catalysed by XTP/dITP diphosphohydrolase: rdgB (QU592_21905).
  dGMP <=> Deoxyguanosine. dGMP + H2O <=> Deoxyguanosine + Orthophosphate (R01968, EC 3.1.3.5). Catalysed by 5'-nucleotidase: QU592_11565.
  dGMP <=> dGDP. ATP + dGMP <=> ADP + dGDP (R02090, EC 2.7.4.8). Catalysed by guanylate kinase: gmk.
  N6-Succino-2-amino-2'-deoxyadenylate => dZMP. N6-Succino-2-amino-2'-deoxyadenylate <=> dZMP + Fumarate (R12851, EC 4.3.2.2). Catalysed by adenylosuccinate lyase: purB.
  dZMP => dZDP. dZMP + ATP <=> dZDP + ADP (R12852, EC 2.7.4.8). Catalysed by guanylate kinase: gmk.
  dZDP => dZTP. dZDP + ATP <=> dZTP + ADP (R12853, EC 2.7.4.6). Catalysed by nucleoside-diphosphate kinase: ndk.
  Deoxyguanosine <=> Guanine. Deoxyguanosine + Orthophosphate <=> Guanine + 2-Deoxy-D-ribose 1-phosphate (R01969, EC 2.4.2.1). Catalysed by purine-nucleoside phosphorylase: QU592_08515.
  dGTP => Deoxyguanosine. dGTP + H2O <=> Deoxyguanosine + Triphosphate (R01856, EC 3.1.5.1). Catalysed by dGTPase: QU592_19830.
  GTP => GMP. GTP + H2O <=> GMP + Diphosphate (R00426, EC 3.6.1.9). Catalysed by nucleoside triphosphate diphosphatase: QU592_24375.
  GTP => Guanosine 3'-diphosphate 5'-triphosphate. ATP + GTP <=> AMP + Guanosine 3'-diphosphate 5'-triphosphate (R00429, EC 2.7.6.5). Catalysed by GTP diphosphokinase / guanosine-3',5'-bis(diphosphate) 3'-diphosphatase: QU592_13775.
  Guanosine 3'-diphosphate 5'-triphosphate <=> Guanosine 3',5'-bis(diphosphate). Guanosine 3'-diphosphate 5'-triphosphate + H2O <=> Guanosine 3',5'-bis(diphosphate) + Orthophosphate (R03409, EC 3.6.1.11, 3.6.1.40). Catalysed by exopolyphosphatase / guanosine-5'-triphosphate,3'-diphosphate pyrophosphatase: QU592_04915, QU592_24330.
  Guanosine 3',5'-bis(diphosphate) <=> GDP. Guanosine 3',5'-bis(diphosphate) + H2O <=> GDP + Diphosphate (R00336, EC 3.1.7.2). Catalysed by GTP diphosphokinase / guanosine-3',5'-bis(diphosphate) 3'-diphosphatase: QU592_13775.
  GTP => 3',5'-Cyclic GMP. GTP <=> 3',5'-Cyclic GMP + Diphosphate (R00434, EC 4.6.1.1). Catalysed by adenylate cyclase: QU592_15365, QU592_19540, QU592_21575, QU592_22555, QU592_28175.
  IDP <=> ITP. ATP + IDP <=> ADP + ITP (R00722, EC 2.7.4.6). Catalysed by nucleoside-diphosphate kinase: ndk.
  ITP => IMP. ITP + H2O <=> IMP + Diphosphate (R00720, EC 3.6.1.66). Catalysed by XTP/dITP diphosphohydrolase: rdgB; nucleoside triphosphate diphosphatase: QU592_24375.
  alpha-D-Ribose 1-phosphate <=> D-Ribose 5-phosphate (R01057, EC 5.4.2.2). Catalysed by phosphoglucomutase: pgm (QU592_09995).
  XTP => Xanthosine 5'-phosphate. XTP + H2O <=> Xanthosine 5'-phosphate + Diphosphate (R02720, EC 3.6.1.66). Catalysed by XTP/dITP diphosphohydrolase: rdgB.
  dIDP <=> dITP. ATP + dIDP <=> ADP + dITP (R03530, EC 2.7.4.6). Catalysed by nucleoside-diphosphate kinase: ndk.
  dITP => 2'-Deoxyinosine 5'-phosphate. dITP + H2O <=> 2'-Deoxyinosine 5'-phosphate + Diphosphate (R03531, EC 3.6.1.66). Catalysed by XTP/dITP diphosphohydrolase: rdgB.
  Sulfate => Adenylyl sulfate. ATP + Sulfate <=> Diphosphate + Adenylyl sulfate (R00529, EC 2.7.7.4). Catalysed by bifunctional enzyme CysN/CysC: cysC (QU592_22315); sulfate adenylyltransferase subunit 2: cysD (QU592_22320).
  Adenylyl sulfate => 3'-Phosphoadenylyl sulfate. ATP + Adenylyl sulfate <=> ADP + 3'-Phosphoadenylyl sulfate (R00509, EC 2.7.1.25). Catalysed by bifunctional enzyme CysN/CysC: cysC.
  Adenylyl sulfate => P1,P4-Bis(5'-adenosyl)tetraphosphate. Adenylyl sulfate + ATP <=> Sulfate + P1,P4-Bis(5'-adenosyl)tetraphosphate (R01618, EC 2.7.7.53). Catalysed by ATP adenylyltransferase: QU592_13600.

Name of this pathway: Purine metabolism - Mycolicibacterium sp. HK-90
KEGG pathway myh00230
Class: Metabolism > Nucleotide metabolism

## Modules complete in this genome
  De novo purine biosynthesis, PRPP + glutamine => IMP (M00048)
  Adenine ribonucleotide biosynthesis, IMP => ADP,ATP (M00049)
  Guanine ribonucleotide biosynthesis, IMP => GDP,GTP (M00050)
  Deoxyribonucleotide biosynthesis, ADP/GDP/CDP/UDP => dATP/dGTP/dCTP/dUTP (M00053)
  PRPP biosynthesis, ribose-5P => PRPP (M00005)
  Adenine ribonucleotide degradation, AMP => Urate (M00958)
